Glycolysis in Candidatus Kuenenia stuttgartensis

Class: Carbohydrate degradation. Proteins placed by automatic annotation (unreviewed entries).

Sub-pathway: D-glyceraldehyde 3-phosphate and glycerone phosphate from D-glucose
Step 2 of 4: glucose-6-phosphate isomerase (EC 5.3.1.9). Genes: gpi (KSMBR1_2751, Q1Q0Y3)
  alpha-D-glucose 6-phosphate = beta-D-fructose 6-phosphate [RHEA:11816]
Step 3 of 4: 6-phosphofructokinase (EC 2.7.1.11). Genes: pfk (KSMBR1_2241, A0A2C9CGC6)
  beta-D-fructose 6-phosphate + ATP = beta-D-fructose 1,6-bisphosphate + ADP + H(+) [RHEA:16109]

Sub-pathway: D-glyceraldehyde 3-phosphate from glycerone phosphate
Step 1 of 1: triose-phosphate isomerase (EC 5.3.1.1). Genes: tpiA (KSMBR1_0356, Q1Q4R7)
  D-glyceraldehyde 3-phosphate = dihydroxyacetone phosphate [RHEA:18585]

Sub-pathway: pyruvate from D-glyceraldehyde 3-phosphate
Step 2 of 5: phosphoglycerate kinase (EC 2.7.2.3). Genes: pgk (KSMBR1_1404, Q1PZ80)
  (2R)-3-phosphoglycerate + ATP = (2R)-3-phospho-glyceroyl phosphate + ADP [RHEA:14801]
Step 3 of 5: phosphoglycerate mutase (2,3-diphosphoglycerate-dependent) (EC 5.4.2.11); phosphoglycerate mutase (2,3-diphosphoglycerate-independent) (EC 5.4.2.12). Genes: gpm (KSMBR1_0298, A0A2C9CAN1)
  (2R)-2-phosphoglycerate = (2R)-3-phosphoglycerate [RHEA:15901]
Step 4 of 5: phosphopyruvate hydratase (EC 4.2.1.11). Genes: eno (KSMBR1_1282, Q1PYT0)
  (2R)-2-phosphoglycerate = phosphoenolpyruvate + H2O [RHEA:10164]
Step 5 of 5: pyruvate kinase (EC 2.7.1.40). Genes: pykF (KSMBR1_0424, Q1Q4I4)
  pyruvate + ATP = phosphoenolpyruvate + ADP + H(+) [RHEA:18157]
